EMBL GEMs Thermoanaerobacter italicus Ab9: Lysine biosynthesis
Organism: Thermoanaerobacter italicus Ab9
3 reactions and 2 genes.
The model file names no subsystems; reactions are grouped by the subsystem or pathway that their identifiers have in BiGG, VMH, KEGG or MetaCyc, so a group may be only a fragment of its pathway.

1. L-2,3,4,5-tetrahydrodipicolinate N2-acetyltransferase, EC 2.3.1.89
   Acetyl-CoA + H2O + 2,3,4,5-Tetrahydrodipicolinate → Coenzyme A + N-Acetyl-L-2-amino-6-oxopimelate  (cytosol)
   Genes: WP_012994612.1

2. E N-acetyl-L,L-diaminopimelate aminotransferase, EC 2.6.1.-
   L-Glutamate + N-Acetyl-L-2-amino-6-oxopimelate ⇌ 2-Oxoglutarate + N6-Acetyl-LL-2,6-diaminoheptanedioate  (cytosol)
   Genes: WP_012996074.1

3. N-acetyl-L,L-diaminopimelate deacetylase, EC 3.5.1.47
   H2O + N6-Acetyl-LL-2,6-diaminoheptanedioate ⇌ LL-2,6-Diaminoheptanedioate + Acetate  (cytosol)

Genes: WP_012996074.1, WP_012994612.1